A KEGG organism pathway
Organism: Sphaerospermopsis kisseleviana (Prokaryotes > Bacteria > Cyanobacteriota > Sphaerospermopsis)
Projected from a reference pathway through KEGG orthologs, so not all of it need apply to this organism.
Only part of this genome's gene assignments is listed here.

## Reactions
* L-Asparagine => L-Aspartate. L-Asparagine + H2O <=> L-Aspartate + Ammonia (R00485, EC 3.5.1.1). Catalysed by L-asparaginase: NIES73_25580; L-asparaginase / beta-aspartyl-peptidase: NIES73_45010.
* 3-Cyano-L-alanine => gamma-Glutamyl-beta-cyanoalanine. 3-Cyano-L-alanine + L-Glutamate <=> gamma-Glutamyl-beta-cyanoalanine + H2O (R03970, EC 2.3.2.2). Catalysed by gamma-glutamyltranspeptidase / glutathione hydrolase: NIES73_22440, NIES73_40230.
* 3-Aminopropiononitrile => gamma-Glutamyl-beta-aminopropiononitrile. 3-Aminopropiononitrile + L-Glutamate <=> gamma-Glutamyl-beta-aminopropiononitrile + H2O (R03971, EC 2.3.2.2). Catalysed by gamma-glutamyltranspeptidase / glutathione hydrolase: NIES73_22440, NIES73_40230.
* Glycine <=> L-Serine. 5,10-Methylenetetrahydrofolate + Glycine + H2O <=> Tetrahydrofolate + L-Serine (R00945, EC 2.1.2.1). Catalysed by glycine hydroxymethyltransferase: NIES73_25140.

The pathway described above: Cyanoamino acid metabolism - Sphaerospermopsis kisseleviana
KEGG pathway skv00460
Class: Metabolism > Metabolism of other amino acids
